One subsystem of Gut microbiome atlas model msp_1983, a genome-scale metabolic model of unclassified Prevotella (metagenomic species pangenome msp_1983): 14 reactions.
The model file names no subsystems; reactions are grouped by the subsystem or pathway that their identifiers have in BiGG, VMH, KEGG or MetaCyc, so a group may be only a fragment of its pathway.

- ATP + Oxaloacetate + H+ -> ADP + CO2 + Phosphoenolpyruvate in the cytosol. ATP:oxaloacetate carboxy-lyase (transphosphorylating) (EC 4.1.1.49), no gene assigned.
- ADP + Phosphoenolpyruvate -> ATP + Pyruvate in the cytosol. ATP:pyruvate O2-phosphotransferase (EC 2.7.1.40), no gene assigned.
- Pyruvate + TPP + H+ -> CO2 + 2-Hydroxyethyl-ThPP in the cytosol. pyruvate:thiamin diphosphate acetaldehydetransferase (EC 1.2.4.1, 2.2.1.6, 4.1.1.1), no gene assigned.
- CoA + Pyruvate + 2 Oxidizedferredoxin -> CO2 + Acetyl-CoA + 2 H+ + 2 Reducedferredoxin in the cytosol. pyruvate:ferredoxin 2-oxidoreductase (CoA-acetylating) (EC 1.2.7.1), no gene assigned.
- 2-Phospho-D-glycerate <-> H2O + Phosphoenolpyruvate in the cytosol. 2-Phospho-D-glycerate hydro-lyase (EC 4.2.1.11), no gene assigned.
- H2O + NAD + Acetaldehyde -> NADH + Acetate + 2 H+ in the cytosol. Acetaldehyde:NAD+ oxidoreductase (EC 1.2.1.3, 1.2.1.5), no gene assigned.
- Glucose-1-phosphate <-> D-glucose-6-phosphate in the cytosol. alpha-D-Glucose 1-phosphate 1,6-phosphomutase (EC 5.4.2.2, 5.4.2.5), no gene assigned.
- D-glucose-6-phosphate <-> beta-D-Glucose 6-phosphate in the cytosol. alpha-D-Glucose 6-phosphate ketol-isomerase (EC 5.1.3.15, 5.3.1.9), no gene assigned.
- beta-D-Glucose 6-phosphate <-> D-fructose-6-phosphate in the cytosol. beta-D-Glucose 6-phosphate ketol-isomerase (EC 5.3.1.9), no gene assigned.
- Glyceraldehyde3-phosphate <-> Glycerone-phosphate in the cytosol. D-Glyceraldehyde-3-phosphate ketol-isomerase (EC 5.3.1.1), no gene assigned.
- ADP + 1,3-Bisphospho-D-glycerate -> ATP + H+ + 3-Phosphoglycerate in the cytosol. ATP:3-phospho-D-glycerate 1-phosphotransferase (EC 2.7.2.3), no gene assigned.
- 2-Phospho-D-glycerate <-> 3-Phosphoglycerate in the cytosol. 2-Phospho-D-glycerate 2,3-phosphomutase (EC 5.4.2.1, 5.4.2.4), no gene assigned.
- D-Glucose <-> beta-D-Glucose in the cytosol. alpha-D-Glucose 1-epimerase (EC 5.1.3.3), no gene assigned.
- ATP + beta-D-Glucose -> ADP + beta-D-Glucose 6-phosphate in the cytosol. ATP:D-glucose 6-phosphotransferase (EC 2.7.1.1, 2.7.1.2), no gene assigned.

Subsystem: Glycolysis / Gluconeogenesis